Coenzyme A biosynthesis in Rhodobacter xanthinilyticus

Class: Cofactor biosynthesis. Proteins placed by automatic annotation (unreviewed entries).

Sub-pathway: CoA from (R)-pantothenate
Step 1 of 5: pantothenate kinase (EC 2.7.1.33). Genes: coaX (LPB142_10830, A0A1D9MD91)
  (R)-pantothenate + ATP = (R)-4'-phosphopantothenate + ADP + H(+) [RHEA:16373]
Step 3 of 5: phosphopantothenoylcysteine decarboxylase (EC 4.1.1.36); phosphopantothenate--cysteine ligase (CTP) (EC 6.3.2.5). Genes: coaBC (LPB142_03880, A0A1D9M9M8)
  N-[(R)-4-phosphopantothenoyl]-L-cysteine + H(+) = (R)-4'-phosphopantetheine + CO2 [RHEA:16793]
  (R)-4'-phosphopantothenate + L-cysteine + CTP = N-[(R)-4-phosphopantothenoyl]-L-cysteine + CMP + diphosphate + H(+) [RHEA:19397]
Step 4 of 5: pantetheine-phosphate adenylyltransferase (EC 2.7.7.3). Genes: coaD (LPB142_10515, A0A1D9MCV1)
  (R)-4'-phosphopantetheine + ATP + H(+) = 3'-dephospho-CoA + diphosphate [RHEA:19801]
Step 5 of 5: dephospho-CoA kinase (EC 2.7.1.24). Genes: coaE (LPB142_01130, A0A1D9M8G5)
  3'-dephospho-CoA + ATP = ADP + CoA + H(+) [RHEA:18245]
